Organism: Aquamicrobium lusatiense. Proteins placed by automatic annotation (unreviewed entries).

Member: methylisocitrate lyase (EC 4.1.3.30). Genes: HNR59_001191 (A0A7W9S0H0)
  (2S,3R)-3-hydroxybutane-1,2,3-tricarboxylate = pyruvate + succinate [RHEA:16809]

Pathway: propanoate degradation (organic acid metabolism) in Aquamicrobium lusatiense.
